A KEGG organism pathway
Organism: Hemicordylus capensis (graceful crag lizard) (Eukaryotes > Animals > Reptiles > Squamata)
Genes are placed on KEGG's reference pathway by orthology. The organism may not use every step.

Interactions and regulation (reference wiring, genes placed by orthology)
The complex of TRDN + 128321974 [ASPH] + RYR2 binds CASQ2.
Calcium cation binds TNNC1.
TNNC1 binds TNNI3 and TNNT2.
TNNI3 binds TNNT2.
TNNI3 dissociates from ACTC1/128337481 [ACTC1]/128350516 [ACTC1].
TNNT2 binds TPM1 group (TPM1, TPM2, TPM3, TPM4).
TPM1 group binds ACTC1/128337481 [ACTC1]/128350516 [ACTC1].
ACTC1/128337481 [ACTC1]/128350516 [ACTC1] binds MYL2/MYL3/128330415 [MYL4].
Calcium cation dissociates from TNNC1.
TNNI3 binds ACTC1/128337481 [ACTC1]/128350516 [ACTC1].
TNNT2 binds TNNC1.
ACTC1/128337481 [ACTC1]/128350516 [ACTC1] dissociates from MYL2/MYL3/128330415 [MYL4].

Genes
128334596: cytochrome b-c1 complex subunit Rieske, mitochondrial [K00411; EC 7.1.1.8]
128324490: ubiquinol-cytochrome c reductase cytochrome c1 subunit [K00413]
128344883: ubiquinol-cytochrome c reductase core subunit 1 [K00414]
128336539: ubiquinol-cytochrome c reductase core subunit 2 [K00415]
128323695: ubiquinol-cytochrome c reductase subunit 6 [K00416]
128324827: ubiquinol-cytochrome c reductase subunit 7 [K00417]
128337320: ubiquinol-cytochrome c reductase subunit 8 [K00418]
128338110: ubiquinol-cytochrome c reductase subunit 9 [K00419]
128344704: ubiquinol-cytochrome c reductase subunit 10 [K00420]
128321974: aspartyl/asparaginyl beta-hydroxylase-like [K00476; EC 1.14.11.16]
ATP1A3 (128332623): sodium/potassium-transporting ATPase subunit alpha-3 [K01539; EC 7.2.2.13]
128337109: sodium/potassium-transporting ATPase subunit alpha-2 isoform X1 [K01539; EC 7.2.2.13]
ATP1A1 (128343356): sodium/potassium-transporting ATPase subunit alpha-1 [K01539; EC 7.2.2.13]
ATP1B2 (128330330): sodium\/potassium-transporting ATPase subunit beta-2 isoform X1 [K01540]
ATP1B4 (128335539): protein ATP1B4 isoform X1 [K01540]
ATP1B3 (128350092): sodium\/potassium-transporting ATPase subunit beta-3 isoform X1 [K01540]
ATP1B1 (128351097): sodium\/potassium-transporting ATPase subunit beta-1 [K01540]
128335081: cytochrome c oxidase subunit 5a [K02264]
128333230: cytochrome c oxidase subunit 6B1 [K02267]
128325003: cytochrome c oxidase subunit 6c [K02268]
128340969: cytochrome c oxidase subunit 7A2, mitochondrial [K02270]
COX7A2L (128351671): cytochrome c oxidase subunit 7A-related protein, mitochondrial [K02270]
128335741: cytochrome c oxidase subunit 7b [K02271]
CACNA1C (128326984): voltage-dependent L-type calcium channel subunit alpha-1C isoform X1 [K04850]
CACNA1D (128342176): voltage-dependent L-type calcium channel subunit alpha-1D isoform X1 [K04851]
CACNA1F (128343579): voltage-dependent L-type calcium channel subunit alpha-1F isoform X1 [K04853]
CACNA1S (128323424): voltage-dependent L-type calcium channel subunit alpha-1S isoform X1 [K04857]
CACNA2D1 (128326240): voltage-dependent calcium channel subunit alpha-2/delta-1 isoform X1 [K04858]
CACNA2D2 (128341561): voltage-dependent calcium channel subunit alpha-2/delta-2 isoform X1 [K04859]
CACNA2D3 (128343856): voltage-dependent calcium channel subunit alpha-2/delta-3 isoform X1 [K04860]
CACNA2D4 (128326986): voltage-dependent calcium channel subunit alpha-2/delta-4 isoform X1 [K04861]
CACNB1 (128330409): voltage-dependent L-type calcium channel subunit beta-1 isoform X1 [K04862]
CACNB2 (128329167): voltage-dependent L-type calcium channel subunit beta-2 isoform X1 [K04863]
CACNB3 (128347941): voltage-dependent L-type calcium channel subunit beta-3 isoform X1 [K04864]
CACNB4 (128338973): voltage-dependent L-type calcium channel subunit beta-4 isoform X1 [K04865]
CACNG1 (128346146): voltage-dependent calcium channel gamma-1 subunit [K04866]
CACNG2 (128328047): voltage-dependent calcium channel gamma-2 subunit isoform X1 [K04867]
CACNG3 (128336712): voltage-dependent calcium channel gamma-3 subunit isoform X1 [K04868]
CACNG4 (128346145): voltage-dependent calcium channel gamma-4 subunit [K04869]
CACNG5 (128347407): voltage-dependent calcium channel gamma-5 subunit isoform X1 [K04870]
CACNG6 (128331715): voltage-dependent calcium channel gamma-6 subunit isoform X1 [K04871]
CACNG7 (128331716): voltage-dependent calcium channel gamma-7 subunit [K04872]
CACNG8 (128331717): voltage-dependent calcium channel gamma-8 subunit [K04873]
RYR2 (128346672): ryanodine receptor 2 isoform X1 [K04962]
SLC9A1 (128333030): sodium/hydrogen exchanger 1 [K05742]
SLC8A1 (128322060): sodium/calcium exchanger 1 isoform X1 [K05849]
SLC8A3 (128327894): sodium/calcium exchanger 3 isoform X1 [K05849]
SLC8A2 (128332949): sodium/calcium exchanger 2 [K05849]
128337062: sodium/calcium exchanger 1-like [K05849]
ATP2A1 (128330206): sarcoplasmic/endoplasmic reticulum calcium ATPase 1 isoform X1 [K05853; EC 7.2.2.10]
128336063: sarcoplasmic/endoplasmic reticulum calcium ATPase 3 [K05853; EC 7.2.2.10]
ATP2A2 (128337934): sarcoplasmic/endoplasmic reticulum calcium ATPase 2 [K05853; EC 7.2.2.10]
TNNC1 (128345813): troponin C, slow skeletal and cardiac muscles [K05865]
TPM3 (128337033): tropomyosin 3 [K09290]
MYL2 (128338183): myosin regulatory light chain 2, ventricular/cardiac muscle isoform isoform X1 [K10351]
TPM1 (128334802): tropomyosin alpha-1 chain isoform X1 [K10373]
TPM2 (128342475): tropomyosin 2 [K10374]
TPM4 (128346934): tropomyosin 4 [K10375]
SLC9A6 (128335420): solute carrier family 9 (sodium/hydrogen exchanger), member 6/7 [K12041]
SLC9A7 (128349802): solute carrier family 9 (sodium/hydrogen exchanger), member 6/7 [K12041]
TNNI3 (128329908): troponin I, cardiac muscle [K12044]
TNNT2 (128323308): troponin T, cardiac muscle [K12045]
128337481: actin, alpha cardiac muscle 1-like [K12314]
ACTC1 (128340630): actin, alpha cardiac muscle 1 [K12314]
128350516: actin, alpha skeletal muscle B isoform X1 [K12314]
MYL3 (128331796): myosin light chain 3 [K12749]
128330415: myosin light chain 4 [K12750]
CASQ2 (128347183): calsequestrin 2 [K23445]
TRDN (128339821): triadin [K23449]

The pathway described above: Cardiac muscle contraction - Hemicordylus capensis (graceful crag lizard)
KEGG pathway hcg04260
Class: Organismal Systems > Circulatory system
